Aminoacyl-tRNA synthetases in Polymorphospora rubra NBRC 101157

Genome GCF_018324255.1 (Actinomycetota); 22 of 26 orthologous groups present.

- AsnS, Aspartyl/asparaginyl-tRNA synthetase (COG0017; EC 6.1.1.22): Prubr_RS02530 (WP_212821201.1, 428 aa), Prubr_RS31050 (WP_212828744.1, 334 aa)
- ArgS, Arginyl-tRNA synthetase (COG0018; EC 6.1.1.19): Prubr_RS03165 (WP_212821464.1, 580 aa), Prubr_RS18240 (WP_212827008.1, 556 aa)
- AspS, Aspartyl-tRNA synthetase (COG0173; EC 6.1.1.12): Prubr_RS23925 (WP_212817113.1, 601 aa)
- CysS, Cysteinyl-tRNA synthetase (COG0215; EC 6.1.1.16): Prubr_RS14855 (WP_212825849.1, 471 aa), Prubr_RS33540 (WP_212819360.1, 412 aa)
- GatA, Asp-tRNAAsn/Glu-tRNAGln amidotransferase A subunit or related amidase (COG0154; EC 6.3.5.7): Prubr_RS06870 (WP_212822676.1, 466 aa), Prubr_RS13775 (WP_212825498.1, 485 aa), Prubr_RS18170 (WP_246568797.1, 554 aa), Prubr_RS18935 (WP_212828225.1, 492 aa), Prubr_RS21455 (WP_212816700.1, 447 aa), Prubr_RS32620 (WP_212819058.1, 404 aa)
- GatB, Asp-tRNAAsn/Glu-tRNAGln amidotransferase B subunit (COG0064): Prubr_RS18940 (WP_212827244.1, 500 aa)
- GatC, Asp-tRNAAsn/Glu-tRNAGln amidotransferase C subunit (COG0721): Prubr_RS18930 (WP_212827242.1, 99 aa)
- GlyS, Glycyl-tRNA synthetase beta subunit (COG0751; EC 6.1.1.14): Prubr_RS08650 (WP_246568886.1, 991 aa)
- GlyQ, Glycyl-tRNA synthetase alpha subunit (COG0752; EC 6.1.1.14): Prubr_RS08650 (WP_246568886.1, 991 aa)
- GRS1, Glycyl-tRNA synthetase (COG0423; EC 6.1.1.14): Prubr_RS03760 (WP_212821685.1, 459 aa)
- HisS, Histidyl-tRNA synthetase (COG0124; EC 6.1.1.21): Prubr_RS23885 (WP_212817108.1, 442 aa)
- IleS, Isoleucyl-tRNA synthetase (COG0060; EC 6.1.1.5): Prubr_RS04170 (WP_212821839.1, 1056 aa)
- LeuS, Leucyl-tRNA synthetase (COG0495; EC 6.1.1.4): Prubr_RS01945 (WP_212821004.1, 948 aa)
- MetG, Methionyl-tRNA synthetase (COG0143; EC 6.1.1.10): Prubr_RS16085 (WP_212826263.1, 600 aa)
- PheS, Phenylalanyl-tRNA synthetase alpha subunit (COG0016; EC 6.1.1.20): Prubr_RS24250 (WP_212817164.1, 360 aa)
- PheT, Phenylalanyl-tRNA synthetase beta subunit (COG0072; EC 6.1.1.20): Prubr_RS24255 (WP_212817165.1, 840 aa)
- ProS, Prolyl-tRNA synthetase (COG0442; EC 6.1.1.15): Prubr_RS12035 (WP_212824908.1, 579 aa), Prubr_RS19450 (WP_212816370.1, 468 aa)
- SerS, Seryl-tRNA synthetase (COG0172; EC 6.1.1.11): Prubr_RS12580 (WP_212825092.1, 418 aa), Prubr_RS25770 (WP_212817512.1, 299 aa)
- TrpS, Tryptophanyl-tRNA synthetase (COG0180; EC 6.1.1.2): Prubr_RS04105 (WP_212821813.1, 345 aa), Prubr_RS16200 (WP_212826302.1, 341 aa)
- TyrS, Tyrosyl-tRNA synthetase (COG0162; EC 6.1.1.1): Prubr_RS24330 (WP_212817183.1, 418 aa)
- ThrS, Threonyl-tRNA synthetase (COG0441; EC 6.1.1.3): Prubr_RS16615 (WP_212826451.1, 403 aa), Prubr_RS23740 (WP_212817086.1, 679 aa)
- ValS, Valyl-tRNA synthetase (COG0525; EC 6.1.1.9): Prubr_RS04205 (WP_212821846.1, 877 aa), Prubr_RS16860 (WP_212826547.1, 852 aa)
Not found in this genome: AlaS (COG0013), LysU (COG1190), LysS (COG1384), SepRS (COG2024)
